# ABC transporters - Polynucleobacter wuianus
KEGG pathway pwu02010
Organism: Polynucleobacter wuianus (Prokaryotes > Bacteria > Betaproteobacteria > Polynucleobacter)
The steps and any description are KEGG's general ones. This genome's genes are matched to them by orthology.
Class: Environmental Information Processing > Membrane transport

Interactions and regulation (reference wiring, genes placed by orthology):
Sulfate/Thiosulfate is linked to the complex of A8O14_02485 [cysA] + A8O14_02490 [cysW] + A8O14_02495 [cysU] (relation type not given).
Orthophosphate is linked to the complex of A8O14_04945 [pstB] + A8O14_04940 [pstA] + A8O14_04935 [pstC] + A8O14_04930 [pstS] (relation type not given).
Tungstate is linked to the complex of A8O14_03150 [tupC] + A8O14_03155 [tupB] + A8O14_03495 [tupA] (relation type not given).
Nitrate/Nitrite/Cyanate is linked to the complex of A8O14_08590 [nrtC] + A8O14_08585 [nrtB] + A8O14_08570 [nrtA]/A8O14_08580 [nrtA] (relation type not given).
Orthophosphoric monoester is linked to the complex of A8O14_09385 [phnC] + A8O14_09375 [phnE]/A8O14_09380 [phnE] + A8O14_09390 [phnD] (relation type not given).
L-Glutamate/L-Aspartate is linked to the complex of A8O14_05075 [gltL] + A8O14_05065 [gltJ] + A8O14_05070 [gltK] + A8O14_05060 [gltI] (relation type not given).
Molybdate is linked to the complex of A8O14_04410 [modC] + A8O14_04415 [modB] + A8O14_03505 [modA]/A8O14_07555 [modA]/A8O14_11340 [modA] (relation type not given).
Lipoprotein is linked to the complex of A8O14_02575 [lolD] + A8O14_02570 [lolC_E_F] (relation type not given).
Lipopolysaccharide is linked to the complex of A8O14_10665 [lptB] + A8O14_07335 [lptG] + A8O14_07330 [lptF] (relation type not given).
Heme is linked to the complex of A8O14_08215 [ccmA] + A8O14_08210 [ccmB] + A8O14_08205 [ccmC] (relation type not given).
Betaine/Choline/L-Proline is linked to A8O14_09430 [opuC] (relation type not given).
L-Valine/L-Leucine/L-Isoleucine is linked to the complex of A8O14_00035 [livF] group (A8O14_00035 [livF], A8O14_01780 [livF], A8O14_03190 [livF], A8O14_03770 [livF], A8O14_09600 [livF]) + A8O14_01775 [livG] group (A8O14_01775 [livG], A8O14_00030 [livG], A8O14_03195 [livG], A8O14_03765 [livG], A8O14_09605 [livG]) + A8O14_00050 [livM]/A8O14_03200 [livM]/A8O14_09610 [livM] + A8O14_00045 [livH] group (A8O14_00045 [livH], A8O14_01770 [livH], A8O14_03205 [livH], A8O14_03755 [livH], A8O14_09615 [livH]) + A8O14_00040 [livK] group (A8O14_00040 [livK], A8O14_01765 [livK], A8O14_03210 [livK], A8O14_03750 [livK], A8O14_09620 [livK]) (relation type not given).
Urea is linked to the complex of A8O14_08755 [urtE] + A8O14_08750 [urtD] + A8O14_08745 [urtC] + A8O14_08740 [urtB] + A8O14_08735 [urtA] (relation type not given).
Phospholipid is linked to the complex of A8O14_00520 [mlaF]/A8O14_05780 [mlaF] + A8O14_00525 [mlaE]/A8O14_05785 [mlaE] + A8O14_00540 [mlaC] + A8O14_00530 [mlaD]/A8O14_05775 [mlaD] + A8O14_00545 [mlaB] (relation type not given).

Genes:
A8O14_02500: sulfate transporter subunit [K23163]
A8O14_02495: sulfate ABC transporter permease subunit CysT [K02046]
A8O14_02490: sulfate ABC transporter permease subunit CysW [K02047]
A8O14_02485: sulfate ABC transporter [K02045; EC 7.3.2.3]
A8O14_03495: tungsten ABC transporter substrate-binding protein [K05772]
A8O14_03155: ABC transporter permease [K05773]
A8O14_03150: ABC transporter [K06857; EC 7.3.2.6]
A8O14_08570: nitrate transporter [K15576]
A8O14_08580: nitrate ABC transporter substrate-binding protein [K15576]
A8O14_08585: nitrate ABC transporter, permease protein [K15577]
A8O14_08590: nitrate/sulfonate/bicarbonate ABC transporter ATP-binding protein [K15578; EC 7.3.2.4]
A8O14_03505: molybdate ABC transporter substrate-binding protein [K02020]
A8O14_07555: hypothetical protein [K02020]
A8O14_11340: molybdenum ABC transporter substrate-binding protein [K02020]
A8O14_04415: molybdenum ABC transporter permease subunit [K02018]
A8O14_04410: ABC transporter [K02017; EC 7.3.2.5]
A8O14_09430: hypothetical protein [K05845]
A8O14_00540: hypothetical protein [K07323]
A8O14_00530: outer membrane lipid asymmetry maintenance protein MlaD [K02067]
A8O14_05775: mammalian cell entry protein [K02067]
A8O14_00525: ABC transporter permease [K02066]
A8O14_05785: hypothetical protein [K02066]
A8O14_00545: anti-anti-sigma factor [K07122]
A8O14_00520: ABC transporter ATP-binding protein [K02065]
A8O14_05780: polyamine ABC transporter ATP-binding protein [K02065]
A8O14_04930: phosphate ABC transporter substrate-binding protein PstS [K02040]
A8O14_04935: phosphate ABC transporter permease subunit PstC [K02037]
A8O14_04940: phosphate ABC transporter, permease protein PstA [K02038]
A8O14_04945: phosphate ABC transporter ATP-binding protein [K02036; EC 7.3.2.1]
A8O14_09390: putative selenate ABC transporter substrate-binding protein [K02044]
A8O14_09375: phosphonate ABC transporter, permease protein PhnE [K02042]
A8O14_09380: ABC transporter permease [K02042]
A8O14_09385: phosphonate ABC transporter [K02041; EC 7.3.2.2]
A8O14_05060: ABC transporter substrate-binding protein [K10001]
A8O14_05070: amino acid ABC transporter permease [K10002]
A8O14_05065: glutamate ABC transporter permease [K10003]
A8O14_05075: amino acid ABC transporter ATP-binding protein [K10004; EC 7.4.2.1]
A8O14_00040: ABC transporter permease [K01999]
A8O14_01765: amino acid ABC transporter substrate-binding protein [K01999]
A8O14_03210: ABC transporter substrate-binding protein [K01999]
A8O14_03750: branched chain amino acid ABC transporter substrate-binding protein [K01999]
A8O14_09620: branched chain amino acid ABC transporter substrate-binding protein [K01999]
A8O14_00045: ABC transporter permease [K01997]
A8O14_01770: ABC transporter permease [K01997]
A8O14_03205: ABC transporter permease [K01997]
A8O14_03755: ABC transporter permease [K01997]
A8O14_09615: ABC transporter permease [K01997]
A8O14_00050: ABC transporter permease [K01998]
A8O14_01775: ABC transporter [K01995]
A8O14_03200: ABC transporter permease [K01998]
A8O14_09610: ABC transporter ATP-binding protein [K01998]
A8O14_00030: ABC transporter ATP-binding protein [K01995]
A8O14_03195: ABC transporter ATP-binding protein [K01995]
A8O14_03765: ABC transporter ATP-binding protein [K01995]
A8O14_09605: ABC transporter ATP-binding protein [K01995]
A8O14_00035: ABC transporter ATP-binding protein [K01996]
A8O14_01780: ABC transporter ATP-binding protein [K01996]
A8O14_03190: ABC transporter ATP-binding protein [K01996]
A8O14_03770: ABC transporter ATP-binding protein [K01996]
A8O14_09600: ABC transporter ATP-binding protein [K01996]
A8O14_08735: urea ABC transporter substrate-binding protein [K11959]
A8O14_08740: urea ABC transporter permease subunit UrtB [K11960]
A8O14_08745: urea ABC transporter permease subunit UrtC [K11961]
A8O14_08750: urea ABC transporter ATP-binding protein UrtD [K11962]
A8O14_08755: urea ABC transporter ATP-binding subunit UrtE [K11963]
A8O14_06730: peptide ABC transporter substrate-binding protein [K13893]
A8O14_06725: microcin ABC transporter permease [K13894]
A8O14_06720: peptide ABC transporter permease [K13895]
A8O14_06715: microcin ABC transporter ATP-binding protein [K13896]
A8O14_02570: cell division protein FtsX [K09808]
A8O14_02575: lipoprotein ABC transporter ATP-binding protein [K09810; EC 7.6.2.-]
A8O14_08200: heme exporter protein CcmD [K02196]
A8O14_08205: heme ABC transporter permease [K02195]
A8O14_08210: heme exporter protein CcmB [K02194]
A8O14_08215: heme ABC exporter ATP-binding protein CcmA [K02193; EC 7.6.2.5]
A8O14_07330: LPS export ABC transporter permease LptF [K07091]
A8O14_07335: LPS export ABC transporter permease LptG [K11720]
A8O14_10665: LPS export ABC transporter ATP-binding protein [K06861; EC 7.5.2.5]
A8O14_07390: lipid A export permease/ATP-binding protein MsbA [K11085; EC 7.5.2.6]
A8O14_10560: metal ABC transporter permease [K24821]
